Organism: Oryza brachyantha
Source: MapMan bin assignment (PLAZA 5.0)

Genes assigned to this bin (1):
- LOC102718722 (arginine biosynthesis bifunctional protein ArgJ, chloroplastic)

MapMan bin: Amino acid metabolism > biosynthesis > glutamate family > glutamate-derived amino acids > ornithine > N2-acetylornithine:glutamate acetyltransferase
Identifier: 4.1.1.1.1.5
Parent bin: Amino acid metabolism > biosynthesis > glutamate family > glutamate-derived amino acids > ornithine
